MapMan bin: Protein biosynthesis > ribosome biogenesis > large ribosomal subunit (LSU) > LSU processome > 60S ribosomal subunit cytoplasmic maturation > rRNA methyltransferase (NOP2)
Species: Glycine max
Database: MapMan bin assignment (MapMan store resource 533)
Identifier: 17.1.2.2.3.6
Parent bin: Protein biosynthesis > ribosome biogenesis > large ribosomal subunit (LSU) > LSU processome > 60S ribosomal subunit cytoplasmic maturation

Genes assigned to this bin (3):
- LOC100807160 (26S rRNA (cytosine-C(5))-methyltransferase NOP2B)
- glyma.01g068500
- LOC100789776 (26S rRNA (cytosine-C(5))-methyltransferase NOP2B)
